A KEGG organism pathway
Organism: Priestia filamentosa (Prokaryotes > Bacteria > Bacilli > Priestia)
The steps and any description are KEGG's general ones. This genome's genes are matched to them by orthology.

[Reactions]
di-trans,poly-cis-Undecaprenyl diphosphate => di-trans,poly-cis-Undecaprenyl phosphate. di-trans,poly-cis-Undecaprenyl diphosphate + H2O <=> di-trans,poly-cis-Undecaprenyl phosphate + Orthophosphate (R05627, EC 3.6.1.27). Catalysed by undecaprenyl-diphosphatase: BEH_02480; undecaprenyl-diphosphatase: BEH_10300.
UDP-N-acetyl-D-glucosamine + di-trans,poly-cis-Undecaprenyl phosphate => N-Acetyl-alpha-D-glucosaminyl-diphospho-ditrans,octacis-undecaprenol. UDP-N-acetyl-D-glucosamine + di-trans,poly-cis-Undecaprenyl phosphate <=> N-Acetyl-alpha-D-glucosaminyl-diphospho-ditrans,octacis-undecaprenol + UMP (R12859, EC 2.7.8.33). Catalysed by UDP-GlcNAc:undecaprenyl-phosphate/decaprenyl-phosphate GlcNAc-1-phosphate transferase: BEH_23110.
N-Acetyl-alpha-D-glucosaminyl-diphospho-ditrans,octacis-undecaprenol + UDP-N-acetyl-D-mannosamine => N-Acetyl-beta-D-mannosaminyl-(1->4)-N-acetyl-alpha-D-glucosaminyl-diphospho-ditrans,octacis-undecaprenol. UDP-N-acetyl-D-mannosamine + N-Acetyl-alpha-D-glucosaminyl-diphospho-ditrans,octacis-undecaprenol <=> N-Acetyl-beta-D-mannosaminyl-(1->4)-N-acetyl-alpha-D-glucosaminyl-diphospho-ditrans,octacis-undecaprenol + UDP (R06129, EC 2.4.1.187). Catalysed by N-acetylglucosaminyldiphosphoundecaprenol N-acetyl-beta-D-mannosaminyltransferase: BEH_23275.
UDP-D-glucose + 1,2-Diacyl-sn-glycerol => beta-Glc-DAG. UDP-D-glucose + 1,2-Diacyl-sn-glycerol <=> UDP + beta-Glc-DAG (R12898, EC 2.4.1.315). Catalysed by processive 1,2-diacylglycerol beta-glucosyltransferase: BEH_16315.
UDP-D-glucose + beta-Glc-DAG => Glc2-DAG. UDP-D-glucose + beta-Glc-DAG <=> UDP + Glc2-DAG (R12899, EC 2.4.1.315). Catalysed by processive 1,2-diacylglycerol beta-glucosyltransferase: BEH_16315.
Phosphatidylglycerol + Glc2-DAG => GroP-Glc2DAG. Phosphatidylglycerol + Glc2-DAG <=> 1,2-Diacyl-sn-glycerol + GroP-Glc2DAG (R12900, EC 2.7.8.20). Catalysed by lipoteichoic acid synthase: BEH_16815.
Phosphatidylglycerol + GroP-Glc2DAG => Polyglycerolphosphate lipoteichoic acid. n Phosphatidylglycerol + GroP-Glc2DAG <=> n 1,2-Diacyl-sn-glycerol + Polyglycerolphosphate lipoteichoic acid (R12901). Catalysed by lipoteichoic acid synthase: BEH_16815.
Phosphatidylglycerol + GroP-Gal-Glc-DAG => Polyglycerolphosphate lipoteichoic acid. n Phosphatidylglycerol + GroP-Gal-Glc-DAG <=> n 1,2-Diacyl-sn-glycerol + Polyglycerolphosphate lipoteichoic acid (R12813). Catalysed by lipoteichoic acid synthase: BEH_16815.

[Other genes on the map]
BEH_03275: transcriptional regulator [K01005; EC 2.7.8.-]
BEH_04525: trascriptional regulator [K01005; EC 2.7.8.-]
BEH_17185: transcriptional regulator [K01005; EC 2.7.8.-]
BEH_23105: transcriptional regulator [K01005; EC 2.7.8.-]

Name of this pathway: Teichoic acid biosynthesis - Priestia filamentosa
KEGG pathway beo00552
Class: Metabolism > Glycan biosynthesis and metabolism
